Pathway: Sphingolipid metabolism - Brevipalpus obovatus
KEGG pathway bobo00600
Organism: Brevipalpus obovatus (Eukaryotes > Animals > other Arthropods > Chelicerates)
Derived from the reference map by orthology, which does not show that the pathway is active here.
Only part of this genome's gene assignments is listed here.
Class: Metabolism > Lipid metabolism

[Reactions]
  Sphingomyelin => N-Acylsphingosine. Sphingomyelin + H2O <=> N-Acylsphingosine + Choline phosphate (R02541, EC 3.1.4.12). Catalysed by sphingomyelin phosphodiesterase: 141855797.
  N-Acylsphingosine <=> Sphingomyelin. N-Acylsphingosine + Phosphatidylcholine <=> Sphingomyelin + 1,2-Diacyl-sn-glycerol (R08969, EC 2.7.8.27). Catalysed by sphingomyelin synthase / ceramide phosphoethanolamine synthase / phosphatidylethanolamine phospholipase C: 141854182.
  N-Acylsphingosine => Ceramide phosphoethanolamine. Phosphatidylethanolamine + N-Acylsphingosine <=> Ceramide phosphoethanolamine + 1,2-Diacyl-sn-glycerol (R13541, EC 2.7.8.48). Catalysed by sphingomyelin synthase / ceramide phosphoethanolamine synthase / phosphatidylethanolamine phospholipase C: 141854182.
